Organism: Cucumis sativus
Source: MapMan bin assignment (MapMan store resource 536)

Genes assigned to this bin (1):
- csav3_6g037950

MapMan bin: Protein biosynthesis > aminoacyl-tRNA synthetase activities > glutamyl-tRNA-dependent amidotransferase complex > component GatA
Identifier: 17.2.8.1
Parent bin: Protein biosynthesis > aminoacyl-tRNA synthetase activities > glutamyl-tRNA-dependent amidotransferase complex
